Organism: Cucumis sativus
Source: MapMan bin assignment (MapMan store resource 536)

Component KAE1 (1):
csav3_5g026930

Component BUD32 (1):
csav3_1g039420

Component CGI121 (1):
csav3_3g018580

Component PCC1 (1):
csav3_3g019760

MapMan bin: RNA processing > RNA modification > tRNA maturation > KEOPS/EKC threonylcarbamoyl-AMP synthase complex
Identifier: 16.2.4.2
Parent bin: RNA processing > RNA modification > tRNA maturation
Child terms with annotated genes: RNA processing > RNA modification > tRNA maturation > KEOPS/EKC threonylcarbamoyl-AMP synthase complex > component KAE1 (1); RNA processing > RNA modification > tRNA maturation > KEOPS/EKC threonylcarbamoyl-AMP synthase complex > component BUD32 (1); RNA processing > RNA modification > tRNA maturation > KEOPS/EKC threonylcarbamoyl-AMP synthase complex > component CGI121 (1); RNA processing > RNA modification > tRNA maturation > KEOPS/EKC threonylcarbamoyl-AMP synthase complex > component PCC1 (1)
